Organism: Tripterygium wilfordii
Source: MapMan bin assignment (PLAZA 5.0)

Genes assigned to this bin (2):
- TWI53G1737
- TWI74G1117

MapMan bin: Lipid metabolism > fatty acid biosynthesis > endoplasmic reticulum-localized fatty acid elongase (FAE) system > fatty acid elongation complex > 3-hydroxyacyl-CoA dehydratase (HCD)
Identifier: 5.1.6.1.2
Parent bin: Lipid metabolism > fatty acid biosynthesis > endoplasmic reticulum-localized fatty acid elongase (FAE) system > fatty acid elongation complex
